# Vesicle trafficking > post-Golgi trafficking > vesicle tethering > RAB5-RAB7-dependent pathway > RAB5 plant-specific effector (PUF2)

Organism: Medicago truncatula
Source: MapMan bin assignment (PLAZA 5.0)

Genes assigned to this bin (1):
- Medtr8g089685

Identifier: 22.3.4.5.4
Parent bin: Vesicle trafficking > post-Golgi trafficking > vesicle tethering > RAB5-RAB7-dependent pathway
